# ABC transporters - Paragemmobacter aquarius
KEGG pathway geh02010
Organism: Paragemmobacter aquarius (Prokaryotes > Bacteria > Alphaproteobacteria > Paragemmobacter)
The steps and any description are KEGG's general ones. This genome's genes are matched to them by orthology.
Class: Environmental Information Processing > Membrane transport

The ATP-binding cassette (ABC) transporters form one of the largest known protein families, and are widespread in bacteria, archaea, and eukaryotes. They couple ATP hydrolysis to active transport of a wide variety of substrates such as ions, sugars, lipids, sterols, peptides, proteins, and drugs. The structure of a prokaryotic ABC transporter usually consists of three components; typically two integral membrane proteins each having six transmembrane segments, two peripheral proteins that bind and hydrolyze ATP, and a periplasmic (or lipoprotein) substrate-binding protein. Many of the genes for the three components form operons as in fact observed in many bacterial and archaeal genomes. On the other hand, in a typical eukaryotic ABC transporter, the membrane spanning protein and the ATP-binding protein are fused, forming a multi-domain protein with the membrane-spanning domain (MSD) and the nucleotide-binding domain (NBD).

Interactions and regulation (reference wiring, genes placed by orthology):
- Key: -> activation, -| inhibition, => induced expression, =| repressed expression, --- binding, -+- dissociation, ..> indirect effect, -/- lost interaction, ... state change.
- Sulfate/Thiosulfate is linked to the complex of HYN69_15415 [cysA] + cysW + cysT (relation type not given)
- Orthophosphate is linked to the complex of HYN69_02280 [pstB] + pstA + pstC + HYN69_00495 [pstS] group (HYN69_00495 [pstS], HYN69_01840 [pstS], HYN69_14415 [pstS], HYN69_16650 [pstS]) (relation type not given)
- Orthophosphoric monoester is linked to the complex of phnC/HYN69_14390 [phnC] + phnE + phnD/HYN69_14385 [phnD] (relation type not given)
- Capsular polysaccharide is linked to the complex of HYN69_08615 [kpsT] + HYN69_08610 [kpsE] (relation type not given)
- Taurine is linked to the complex of HYN69_18520 [tauB] + HYN69_18515 [tauC] + tauA (relation type not given)
- Spermidine/Putrescine is linked to the complex of HYN69_00590 [potA] group (HYN69_00590 [potA], HYN69_04000 [potA], HYN69_04180 [potA], HYN69_07530 [potA], HYN69_08575 [potA], HYN69_10375 [potA]) + HYN69_00600 [potB] group (HYN69_00600 [potB], HYN69_03995 [potB], HYN69_04170 [potB], HYN69_07535 [potB], HYN69_08585 [potB], HYN69_17165 [potB]) + HYN69_00595 [potC] group (HYN69_00595 [potC], HYN69_03990 [potC], HYN69_04165 [potC], HYN69_07540 [potC], HYN69_08580 [potC], HYN69_17170 [potC]) + HYN69_00605 [potD] group (HYN69_00605 [potD], HYN69_03985 [potD], HYN69_04175 [potD], HYN69_06505 [potD], HYN69_07525 [potD], HYN69_17160 [potD]) (relation type not given)
- Thiamine is linked to the complex of HYN69_16515 [thiQ] + HYN69_16520 [thiP] + HYN69_16525 [thiB] (relation type not given)
- Fe3+ is linked to the complex of HYN69_05920 [afuC] + HYN69_09845 [afuB] + HYN69_02235 [afuA]/HYN69_09040 [afuA] (relation type not given)
- Molybdate is linked to the complex of modC + HYN69_11455 [modB] + modA (relation type not given)
- L-Amino acid is linked to the complex of HYN69_02125 [aapP] + HYN69_02120 [aapM] + HYN69_02115 [aapQ] + HYN69_02110 [aapJ] (relation type not given)
- Lipoprotein is linked to the complex of HYN69_05025 [lolD] + HYN69_05020 [lolC_E_F] (relation type not given)
- Lipopolysaccharide is linked to the complex of lptB + lptG + lptF (relation type not given)
- Heme is linked to the complex of ccmA + ccmB + HYN69_11110 [ccmC] (relation type not given)
- Maltose/Maltodextrin is linked to HYN69_01005 [malK] group (HYN69_01005 [malK], HYN69_04815 [malK], HYN69_12165 [malK], HYN69_16730 [malK], HYN69_04775 [msmX]) (relation type not given)
- Betaine/Choline/L-Proline is linked to the complex of choV/HYN69_06675 [proV] + choW/HYN69_06680 [proW] + HYN69_06670 [proX]/HYN69_11825 [proX] (relation type not given)
- Galactose oligosaccharide/Cyclomaltodextrin/Maltodextrin is linked to HYN69_01005 [malK] group (relation type not given)
- Hydroxyproline is linked to the complex of HYN69_18915 [lhpP] + HYN69_18920 [lhpM] + glnQ + HYN69_18925 [lhpN] (relation type not given)
- L-Valine/L-Leucine/L-Isoleucine is linked to the complex of HYN69_09135 [livF] + HYN69_09130 [livG] + HYN69_09145 [livM] + HYN69_09140 [livH] + HYN69_09125 [livK] (relation type not given)
- Melibiose/Raffinose/Isomaltotriose is linked to the complex of HYN69_04775 [msmX] + HYN69_16740 [msmG] + HYN69_16745 [msmF] + HYN69_16750 [msmE] (relation type not given)
- Mannitol/D-Sorbitol is linked to the complex of HYN69_01005 [malK] group + HYN69_04810 [smoG] + HYN69_04805 [smoF] + HYN69_04800 [smoE] (relation type not given)
- Urea is linked to the complex of urtE + urtD + urtB + urtA (relation type not given)
- Sucrose/Maltose/alpha,alpha-Trehalose is linked to the complex of HYN69_08065 [aglE] + HYN69_08085 [aglK]/HYN69_04775 [msmX] + HYN69_08075 [aglG] + HYN69_08070 [aglF] (relation type not given)
- Dipeptide/Heme/5-Aminolevulinate is linked to the complex of HYN69_07145 [dppF]/HYN69_18130 [dppF] + HYN69_07150 [dppD]/HYN69_18125 [dppD] + HYN69_07155 [dppC]/HYN69_18120 [dppC] + HYN69_07160 [dppB]/HYN69_18115 [dppB] + HYN69_07165 [dppA]/HYN69_18110 [dppA] (relation type not given)
- alpha,alpha-Trehalose/Maltose is linked to HYN69_04815 [malK] group (HYN69_01005 [malK], HYN69_04815 [malK], HYN69_12165 [malK], HYN69_16730 [malK]) (relation type not given)
- Cellobiose is linked to HYN69_04775 [msmX] (relation type not given)
- alpha-1,5-L-Arabinobiose/alpha-1,5-L-Arabinotriose/alpha-1,5-L-Arabinotetraose is linked to HYN69_04775 [msmX] (relation type not given)
- Chitobiose is linked to HYN69_04775 [msmX] (relation type not given)
- Phospholipid is linked to the complex of HYN69_09675 [mlaF] + HYN69_09670 [mlaE] + HYN69_01670 [mlaC] + mlaD (relation type not given)
- D-Glucose/D-Mannose is linked to HYN69_04775 [msmX] (relation type not given)
- Adenosine/Inosine/Uridine is linked to the complex of HYN69_00765 [bmpA]/HYN69_14895 [bmpA] + HYN69_00760 [nupC]/HYN69_14910 [nupC] + HYN69_00750 [nupA] + HYN69_14905 [nupB] (relation type not given)
- Zinc cation is linked to the complex of znuC + HYN69_00795 [znuB] + HYN69_00810 [znuA] (relation type not given)
- Zinc cation/Manganese/Fe2+ is linked to the complex of HYN69_04285 [troB] + HYN69_04275 [troD] + HYN69_04280 [troC] + HYN69_04290 [troA] (relation type not given)
- D-Xylose is linked to the complex of HYN69_17675 [xylG] + HYN69_17670 [xylH] + HYN69_17665 [xylF] (relation type not given)
- AI-2/D-Ribose/D-Xylose is linked to the complex of HYN69_00530 [rbsA] group (HYN69_00530 [rbsA], HYN69_01435 [rbsC], HYN69_06025 [rbsA], HYN69_18865 [rbsA]) + HYN69_00535 [rbsC] group (HYN69_00535 [rbsC], HYN69_01425 [rbsC], HYN69_01435 [rbsC], HYN69_06030 [rbsC], HYN69_18500 [rbsC], HYN69_18860 [rbsC]) + HYN69_00540 [rbsB] group (HYN69_00540 [rbsB], HYN69_01430 [rbsB], HYN69_06020 [rbsB], HYN69_18505 [rbsB], HYN69_18855 [rbsB]) (relation type not given)
- Biotin is linked to the complex of HYN69_11865 [bioN] + HYN69_11860 [bioM] + HYN69_11870 [bioY] (relation type not given)
- D-Fructose is linked to the complex of HYN69_02710 [frcA] + HYN69_02705 [frcC] + HYN69_02700 [frcB] (relation type not given)
- D-Rhamnose is linked to the complex of HYN69_06835 [rhaT] + HYN69_06825 [rhaQ] + HYN69_06830 [rhaP] + rhaS (relation type not given)
- Biotin is linked to HYN69_11870 [bioY] (relation type not given)
- myo-Inositol is linked to the complex of HYN69_12955 [inositol transport system ATP-binding protein] + HYN69_12950 [inositol transport system permease protein] + HYN69_12945 [inositol transport system substrate-binding protein] (relation type not given)
- Glycerol is linked to the complex of HYN69_03465 [glpS] + HYN69_03450 [glpQ]/HYN69_03575 [glpQ] + HYN69_03455 [glpP]/HYN69_03580 [glpP] + HYN69_03440 [glpV] + HYN69_03460 [glpT] (relation type not given)

Genes:
- HYN69_00495: phosphonate ABC transporter substrate-binding protein [K02040]
- HYN69_00530: ABC transporter ATP-binding protein [K10441; EC 7.5.2.7]
- HYN69_00535: ribose ABC transporter [K10440]
- HYN69_00540: sugar ABC transporter substrate-binding protein [K10439]
- HYN69_00590: ABC transporter ATP-binding protein [K11072; EC 7.6.2.11]
- HYN69_00595: ABC transporter permease [K11070]
- HYN69_00600: spermidine/putrescine ABC transporter permease [K11071]
- HYN69_00605: ABC transporter substrate-binding protein [K11069]
- HYN69_00750: ABC transporter [K23537]
- HYN69_00760: ABC transporter permease [K23536]
- HYN69_00765: BMP family ABC transporter substrate-binding protein [K07335]
- HYN69_00795: hypothetical protein [K09816]
- znuC (HYN69_00800): zinc ABC transporter ATP-binding protein ZnuC [K09817; EC 7.2.2.20]
- HYN69_00810: zinc ABC transporter substrate-binding protein [K09815]
- HYN69_01005: ABC transporter ATP-binding protein [K10111; EC 7.5.2.-]
- HYN69_01425: ABC transporter permease [K10440]
- HYN69_01430: ribose ABC transporter substrate-binding protein [K10439]
- HYN69_01435: ABC transporter [K10440, K10441; EC 7.5.2.7]
- HYN69_01670: ABC transporter [K07323]
- HYN69_01680: type I secretion system permease/ATPase [K12536]
- HYN69_01840: phosphonate ABC transporter substrate-binding protein [K02040]
- HYN69_02110: amino acid ABC transporter substrate-binding protein [K09969]
- HYN69_02115: amino acid ABC transporter permease [K09970]
- HYN69_02120: amino acid ABC transporter permease [K09971]
- HYN69_02125: ABC transporter ATP-binding protein [K09972; EC 7.4.2.1]
- HYN69_02235: iron ABC transporter [K02012]
- pstC (HYN69_02270): phosphate ABC transporter permease subunit PstC [K02037]
- pstA (HYN69_02275): phosphate ABC transporter permease PtsA [K02038]
- HYN69_02280: phosphate ABC transporter ATP-binding protein [K02036; EC 7.3.2.1]
- HYN69_02700: sugar ABC transporter [K10552]
- HYN69_02705: ABC transporter permease [K10553]
- HYN69_02710: sugar ABC transporter ATP-binding protein [K10554]
- HYN69_03440: ABC transporter substrate-binding protein [K17321]
- HYN69_03450: sugar ABC transporter permease [K17323]
- HYN69_03455: ABC transporter permease [K17322]
- HYN69_03460: ABC transporter ATP-binding protein [K17325]
- HYN69_03465: ABC transporter ATP-binding protein [K17324]
- HYN69_03575: carbohydrate ABC transporter permease [K17323]
- HYN69_03580: ABC transporter permease [K17322]
- HYN69_03985: putrescine/spermidine ABC transporter substrate-binding protein [K11069]
- HYN69_03990: spermidine/putrescine ABC transporter permease PotC [K11070]
- HYN69_03995: ABC transporter permease [K11071]
- HYN69_04000: spermidine/putrescine ABC transporter ATP-binding protein [K11072; EC 7.6.2.11]
- HYN69_04165: ABC transporter permease [K11070]
- HYN69_04170: ABC transporter permease [K11071]
- HYN69_04175: potassium transporter Trk [K11069]
- HYN69_04180: spermidine/putrescine ABC transporter ATP-binding protein [K11072; EC 7.6.2.11]
- HYN69_04275: zinc ABC transporter permease [K11709]
- HYN69_04280: zinc ABC transporter permease [K11708]
- HYN69_04285: manganese ABC transporter ATP-binding protein [K11710; EC 7.2.2.5]
- HYN69_04290: manganese transporter [K11707]
- HYN69_04775: sugar ABC transporter ATP-binding protein [K10112; EC 7.5.2.-]
- HYN69_04800: sugar ABC transporter substrate-binding protein [K10227]
- HYN69_04805: sugar ABC transporter permease [K10228]
- HYN69_04810: sugar ABC transporter permease [K10229]
- HYN69_04815: sugar ABC transporter ATP-binding protein [K10111; EC 7.5.2.-]
- HYN69_05020: lipoprotein-releasing ABC transporter permease subunit [K09808]
- HYN69_05025: ABC transporter [K09810; EC 7.6.2.-]
- urtA (HYN69_05325): urea ABC transporter substrate-binding protein [K11959]
- urtB (HYN69_05330): urea ABC transporter permease subunit UrtB [K11960]
- urtD (HYN69_05340): urea ABC transporter ATP-binding protein UrtD [K11962]
- urtE (HYN69_05345): urea ABC transporter ATP-binding subunit UrtE [K11963]
- HYN69_05615: ABC transporter ATP-binding protein [K11085; EC 7.5.2.6]
- HYN69_05920: Fe3+/spermidine/putrescine ABC transporter ATP-binding protein [K02010; EC 7.2.2.7]
- HYN69_06020: ABC transporter substrate-binding protein [K10439]
- HYN69_06025: sugar ABC transporter ATP-binding protein [K10441; EC 7.5.2.7]
- HYN69_06030: ribose ABC transporter permease [K10440]
- HYN69_06350: ABC transporter ATP-binding protein [K11085; EC 7.5.2.6]
- HYN69_06505: polyamine ABC transporter substrate-binding protein [K11069]
- HYN69_06670: glycine/betaine ABC transporter substrate-binding protein [K02002]
- HYN69_06675: ABC transporter ATP-binding protein [K02000; EC 7.6.2.9]
- HYN69_06680: glycine/betaine ABC transporter permease [K02001]
- HYN69_06825: branched-chain amino acid ABC transporter permease [K10561]
- HYN69_06830: branched-chain amino acid ABC transporter permease [K10560]
- HYN69_06835: D-xylose ABC transporter ATP-binding protein [K10562; EC 7.5.2.-]
- rhaS (HYN69_06840): rhamnose ABC transporter substrate-binding protein [K10559]
- HYN69_07145: ABC transporter ATP-binding protein [K12372]
- HYN69_07150: ABC transporter ATP-binding protein [K12371]
- HYN69_07155: ABC transporter permease [K12370]
- HYN69_07160: ABC transporter permease [K12369]
- HYN69_07165: peptide ABC transporter substrate-binding protein [K12368]
- HYN69_07525: spermidine/putrescine ABC transporter substrate-binding protein [K11069]
- HYN69_07530: ABC transporter ATP-binding protein [K11072; EC 7.6.2.11]
- HYN69_07535: ABC transporter permease [K11071]
- HYN69_07540: ABC transporter permease [K11070]
- HYN69_08065: alpha-glucoside ABC transporter substrate-binding protein [K10232]
- HYN69_08070: alpha-glucoside ABC transporter permease [K10233]
- HYN69_08075: ABC transporter permease [K10234]
- HYN69_08085: ABC transporter ATP-binding protein [K10235]
- HYN69_08575: Fe3+/spermidine/putrescine ABC transporter ATP-binding protein [K11072; EC 7.6.2.11]
- HYN69_08580: spermidine/putrescine ABC transporter [K11070]
- HYN69_08585: ABC transporter permease [K11071]
- HYN69_08610: capsule biosynthesis protein [K10107]
- HYN69_08615: ABC transporter [K09689; EC 7.6.2.12]
- lptF (HYN69_08970): LPS export ABC transporter permease LptF [K07091]
- lptG (HYN69_08975): LPS export ABC transporter permease LptG [K11720]
- HYN69_09040: iron ABC transporter substrate-binding protein [K02012]
- HYN69_09125: branched-chain amino acid ABC transporter substrate-binding protein [K01999]
- HYN69_09130: ABC transporter ATP-binding protein [K01995]
- HYN69_09135: ABC transporter ATP-binding protein [K01996]
- HYN69_09140: branched-chain amino acid ABC transporter permease [K01997]
- HYN69_09145: branched-chain amino acid ABC transporter permease [K01998]
- HYN69_09670: ABC transporter permease [K02066]
- HYN69_09675: ABC transporter ATP-binding protein [K02065]
- HYN69_09845: iron ABC transporter permease [K02011]
- mlaD (HYN69_10175): outer membrane lipid asymmetry maintenance protein MlaD [K02067]
- HYN69_10375: ABC transporter ATP-binding protein [K11072; EC 7.6.2.11]
- ccmD (HYN69_11105): heme exporter protein CcmD [K02196]
- HYN69_11110: transcriptional regulator [K02195]
- ccmB (HYN69_11115): heme exporter protein CcmB [K02194]
- ccmA (HYN69_11120): heme ABC exporter ATP-binding protein CcmA [K02193; EC 7.6.2.5]
- HYN69_11180: metal ABC transporter permease [K24821]
- modC (HYN69_11450): molybdenum ABC transporter ATP-binding protein [K02017; EC 7.3.2.5]
- HYN69_11455: molybdate ABC transporter permease subunit [K02018]
- modA (HYN69_11460): molybdate ABC transporter substrate-binding protein [K02020]
- HYN69_11825: glycine/betaine ABC transporter substrate-binding protein [K02002]
- choW (HYN69_11830): choline ABC transporter permease subunit [K02001]
- choV (HYN69_11835): choline ABC transporter ATP-binding protein [K02000; EC 7.6.2.9]
- HYN69_11860: cobalt ABC transporter [K16784; EC 7.6.2.-]
- HYN69_11865: ABC transporter permease [K16783]
- HYN69_11870: BioY family transporter [K03523]
- HYN69_12165: ABC transporter ATP-binding protein [K10111; EC 7.5.2.-]
- HYN69_12945: rhizopine-binding protein [K17213]
- HYN69_12950: ABC transporter [K17214]
- HYN69_12955: ABC transporter ATP-binding protein [K17215]
- HYN69_13875: sugar ABC transporter substrate-binding protein [K10546]
- HYN69_13880: ABC transporter ATP-binding protein [K10548; EC 7.5.2.-]
- HYN69_13885: ABC transporter permease [K10547]
- HYN69_14385: phosphonate-binding protein [K02044]
- HYN69_14390: ABC transporter [K02041; EC 7.3.2.2]
- phnE (HYN69_14395): phosphonate ABC transporter, permease protein PhnE [K02042]
- HYN69_14415: phosphonate ABC transporter substrate-binding protein [K02040]
- phnC (HYN69_14425): phosphonate ABC transporter ATP-binding protein [K02041; EC 7.3.2.2]
- phnD (HYN69_14430): phosphonate ABC transporter substrate-binding protein [K02044]
- phnE (HYN69_14435): phosphonate ABC transporter, permease protein PhnE [K02042]
- phnE (HYN69_14440): phosphonate ABC transporter, permease protein PhnE [K02042]
- HYN69_14695: microcin ABC transporter ATP-binding protein [K13896]
- HYN69_14700: peptide ABC transporter permease [K13895]
- HYN69_14705: microcin ABC transporter permease [K13894]
- HYN69_14710: ABC transporter substrate-binding protein [K13893]
- HYN69_14895: BMP family ABC transporter substrate-binding protein [K07335]
- HYN69_14905: sugar ABC transporter permease [K23535]
- HYN69_14910: sugar ABC transporter permease [K23536]
- HYN69_15400: sulfate transporter subunit [K23163]
- cysT (HYN69_15405): sulfate ABC transporter permease subunit CysT [K02046]
- cysW (HYN69_15410): sulfate ABC transporter permease subunit CysW [K02047]
- HYN69_15415: putative 2-aminoethylphosphonate ABC transporter ATP-binding protein [K02045; EC 7.3.2.3]
- HYN69_16105: cell division protein FtsE [K09812]
- HYN69_16110: cell division protein FtsX [K09811]
- HYN69_16515: thiamine ABC transporter ATP-binding protein [K02062; EC 7.6.2.15]
- HYN69_16520: thiamine/thiamine pyrophosphate ABC transporter permease ThiP [K02063]
- HYN69_16525: thiamine ABC transporter substrate binding subunit [K02064]
- HYN69_16650: hypothetical protein [K02040]
- HYN69_16715: ABC transporter ATP-binding protein [K12541]
- HYN69_16730: sugar ABC transporter ATP-binding protein [K10111; EC 7.5.2.-]
- HYN69_16740: carbohydrate ABC transporter permease [K10119]
- HYN69_16745: ABC transporter permease [K10118]
- HYN69_16750: sugar ABC transporter substrate-binding protein [K10117]
- lptB (HYN69_16905): LPS export ABC transporter ATP-binding protein [K06861; EC 7.5.2.5]
- HYN69_17160: ABC transporter substrate-binding protein [K11069]
- HYN69_17165: spermidine/putrescine ABC transporter permease [K11071]
- HYN69_17170: ABC transporter permease [K11070]
- HYN69_17580: multidrug ABC transporter ATP-binding protein [K18893]
- HYN69_17665: D-xylose ABC transporter substrate-binding protein [K10543]
- HYN69_17670: sugar ABC transporter permease [K10544]
- HYN69_17675: ABC transporter ATP-binding protein [K10545; EC 7.5.2.10]
- HYN69_18110: ABC transporter substrate-binding protein [K12368]
- HYN69_18115: peptide ABC transporter permease [K12369]
- HYN69_18120: dipeptide ABC transporter permease DppC [K12370]
- HYN69_18125: nickel import ATP-binding protein NikD [K12371]
- HYN69_18130: peptide ABC transporter ATP-binding protein [K12372]
- HYN69_18500: ABC transporter permease [K10440]
- HYN69_18505: sugar ABC transporter substrate-binding protein [K10439]
- HYN69_18515: taurine ABC transporter permease [K15552]
- HYN69_18520: nitrate ABC transporter ATP-binding protein [K10831; EC 7.6.2.7]
- tauA (HYN69_18525): taurine ABC transporter substrate-binding protein [K15551]
- HYN69_18855: BMP family ABC transporter substrate-binding protein [K10439]
- HYN69_18860: ribose ABC transporter permease [K10440]
- HYN69_18865: D-xylose ABC transporter ATP-binding protein [K10441; EC 7.5.2.7]
- HYN69_18915: amino acid ABC transporter substrate-binding protein [K23061]
- HYN69_18920: ABC transporter permease [K23062]
- HYN69_18925: amino acid ABC transporter [K23063]
- glnQ (HYN69_18930): glutamine ABC transporter ATP-binding protein [K23064; EC 7.4.2.1]

Compounds on the reference map, across all species:
Orthophosphate; L-Glutamate; D-Glucose; Heme; Manganese; Glycine; Zinc cation; L-Alanine; L-Lysine; L-Aspartate; Glutathione; Sulfate; L-Arginine; L-Glutamine; L-Serine; Copper; L-Ornithine; L-Phenylalanine; Urea; Nitrite; Sucrose; sn-Glycerol 3-phosphate; D-Fructose; Oligopeptide; Dipeptide; Choline; Glycerol; Biotin; D-Ribose; L-Leucine; Putrescine; L-Histidine; myo-Inositol; N-Acetyl-D-glucosamine; L-Proline; L-Amino acid; D-Mannose; Cobalt ion; D-Xylose; L-Valine; Cellobiose; L-Threonine; Maltose; Adenosine; Lactose; Nitrate; Taurine; Riboflavin; L-Arabinose; HCO3-; Nickel; Inosine; Uridine; Spermidine; Thiosulfate; Deoxyguanosine; D-Galacturonate; Lipopolysaccharide; Thiamine; Xylitol; Guanosine; Mannitol; L-Isoleucine; 5-Aminolevulinate; Pectate; Cytidine; Carnitine; L-Cystine; Raffinose; Erythritol; Deoxyuridine; Deoxyadenosine; Betaine; D-Sorbitol; D-Methionine; Phospholipid; Deoxycytidine; Choline sulfate; Cyclomaltodextrin; alpha,alpha-Trehalose; Orthophosphoric monoester; Hydroxyproline; Inositol 1-phosphate; 4-Trimethylammoniobutanoate; 4-Amino-5-hydroxymethyl-2-methylpyrimidine; Sodium cation; Cyanate; D-Allose; Phthalate; Xylobiose; Bacitracin; Chitobiose; Nopaline; D-Rhamnose; Xanthosine; Lipoprotein; Maltotriose; Maltodextrin; Oleandomycin; Isomaltotriose; Digalacturonate; 2-Aminoethylphosphonate; Galactose oligosaccharide; Methyl beta-D-galactoside; (E)-4-(Trimethylammonio)but-2-enoate; Octopine; Ciprofloxacin; Melibiose; Deoxyinosine; Vitamin B12; Fe(III)hydroxamate; Fe(III)dicitrate; Fe-enterobactin; Molybdate; Norfloxacin; Capsular polysaccharide; Lipo-oligosaccharide; Teichoic acid; Hemine; Sparfloxacin; Moxifloxacin; Polymyxin B; Colistin sulfate; Fe2+; Fe3+; Alkanesulfonate; Coelichelin; AI-2; Mannopine; Nickel(2+); N-Formyl-4-amino-5-aminomethyl-2-methylpyrimidine; alpha-1,5-L-Arabinobiose; alpha-1,5-L-Arabinotriose; alpha-1,5-L-Arabinotetraose; Aldotetraouronic acid; Tungstate; D-Galactofuranose; S-Methyl-L-cysteine; Maltotetraose
